Organism: Tripterygium wilfordii
Source: MapMan bin assignment (PLAZA 5.0)

Genes assigned to this bin (10):
TWI79G1448, TWI79G0077, TWI31G0012, TWI75G0094, TWI31G1492, TWI79G0183, TWI31G0416, TWI31G0830, TWI31G0646, TWI74G0075

MapMan bin: Protein homeostasis > protein quality control > smallHsp holdase chaperone activities > class-C-I protein
Identifier: 19.1.8.1
Parent bin: Protein homeostasis > protein quality control > smallHsp holdase chaperone activities
